Pathway: alpha-Linolenic acid metabolism - Xenorhabdus stockiae
KEGG pathway xsk00592
Organism: Xenorhabdus stockiae (Prokaryotes > Bacteria > Enterobacteria > Xenorhabdus)
Derived from the reference map by orthology, which does not show that the pathway is active here.
Only part of this genome's gene assignments is listed here.
Class: Metabolism > Lipid metabolism

Reactions:
3-Oxo-OPC8-CoA => OPC6-CoA. OPC6-CoA + Acetyl-CoA <=> CoA + 3-Oxo-OPC8-CoA (R07891, EC 2.3.1.16). Catalysed by acetyl-CoA acyltransferase: fadA (AB0856_000772), fadI (AB0856_001277).
3-Oxo-OPC6-CoA => OPC4-CoA. OPC4-CoA + Acetyl-CoA <=> CoA + 3-Oxo-OPC6-CoA (R07895, EC 2.3.1.16). Catalysed by acetyl-CoA acyltransferase: fadA, fadI.
3-Oxo-OPC4-CoA => (+)-7-Isojasmonic acid CoA. (+)-7-Isojasmonic acid CoA + Acetyl-CoA <=> CoA + 3-Oxo-OPC4-CoA (R07899, EC 2.3.1.16). Catalysed by acetyl-CoA acyltransferase: fadA, fadI.
Phosphatidylcholine => (9Z,12Z,15Z)-Octadecatrienoic acid. Phosphatidylcholine + H2O <=> 1-Acyl-sn-glycero-3-phosphocholine + (9Z,12Z,15Z)-Octadecatrienoic acid (R07859, EC 3.1.1.4). Catalysed by phospholipase A1/A2: pldA (AB0856_003727).
Phosphatidylcholine => (9Z,12Z,15Z)-Octadecatrienoic acid. Phosphatidylcholine + H2O <=> 2-Acyl-sn-glycero-3-phosphocholine + (9Z,12Z,15Z)-Octadecatrienoic acid (R07860, EC 3.1.1.32). Catalysed by phospholipase A1/A2: pldA.
